EMBL GEMs Mycobacterium chubuense NBB4: Lysine metabolism
Organism: Mycobacterium chubuense NBB4
6 reactions and 9 genes.
The model file names no subsystems; reactions are grouped by the subsystem or pathway that their identifiers have in BiGG, VMH, KEGG or MetaCyc, so a group may be only a fragment of its pathway.

1. Lysine oxygenase (LYSMO), EC 1.13.12.2
   L-Lysine + O2 => CO2 + H+ + H2O + 5-Aminopentanamide  (cytosol)
   Genes: WP_014818060.1

2. APENTAMAH, EC 3.5.1.30
   H2O + 5-Aminopentanamide => 5-Aminopentanoate + Ammonia  (cytosol)
   Genes: WP_014815813.1

3. 5-aminopentanoate:2-oxoglutarate aminotransferase (APTNAT), EC 2.6.1.48
   2-Oxoglutarate + 5-Aminopentanoate <=> L-Glutamate + 5-Oxopentanoate  (cytosol)
   Genes: WP_014814957.1 or WP_014818263.1

4. Glutarate-semialdehyde:NAD+ oxidoreductase (OXPTNDH), EC 1.2.1.20
   H2O + NAD+ + 5-Oxopentanoate => 2 H+ + NADH + Glutarate  (cytosol)
   Genes: WP_014814137.1 or WP_014814463.1 or WP_014817456.1

5. Glutaryl-CoA synthetase (GLCOAS), EC 6.2.1.6
   ATP + CoA + Glutarate => ADP + Phosphate + Glutaryl-CoA  (cytosol)

6. Glutaryl-CoA dehydrogenase (citosol) (GLUTCOADHc), EC 1.3.99.7
   FAD + H+ + Glutaryl-CoA => Crotonoyl-CoA + CO2 + FADH2  (cytosol)
   Genes: WP_014817279.1 or WP_041782094.1